Toll-like receptor signaling pathway - Malassezia sympodialis
KEGG pathway msym04620
Organism: Malassezia sympodialis (Eukaryotes > Fungi > Basidiomycetes > Malasseziomycetes)
Genes are placed on KEGG's reference pathway by orthology. The organism may not use every step.
Class: Organismal Systems > Immune system

Specific families of pattern recognition receptors are responsible for detecting microbial pathogens and generating innate immune responses. Toll-like receptors (TLRs) are membrane-bound receptors identified as homologs of Toll in Drosophila. Mammalian TLRs are expressed on innate immune cells, such as macrophages and dendritic cells, and respond to the membrane components of Gram-positive or Gram-negative bacteria. Pathogen recognition by TLRs provokes rapid activation of innate immunity by inducing production of proinflammatory cytokines and upregulation of costimulatory molecules. TLR signaling pathways are separated into two groups: a MyD88-dependent pathway that leads to the production of proinflammatory cytokines with quick activation of NF-{kappa}B and MAPK, and a MyD88-independent pathway associated with the induction of IFN-beta and IFN-inducible genes, and maturation of dendritic cells with slow activation of NF-{kappa}B and MAPK.

Genes
RHO1.3 (MSY001_0921): Rho-related GTPase-like protein [K04392]
MSY001_1762: uncharacterized protein [K04371; EC 2.7.11.24]
MSY001_1920: uncharacterized protein [K04371; EC 2.7.11.24]
MSY001_2671: uncharacterized protein [K04441; EC 2.7.11.24]
